Pathway: Novobiocin biosynthesis - Hoylesella enoeca
KEGG pathway peo00401
Organism: Hoylesella enoeca (Prokaryotes > Bacteria > Bacteroidota > Hoylesella)
Genes are placed on KEGG's reference pathway by orthology. The organism may not use every step.
Class: Metabolism > Biosynthesis of other secondary metabolites

## Reactions
- L-Tyrosine <=> 3-(4-Hydroxyphenyl)pyruvate. L-Tyrosine + 2-Oxoglutarate <=> 3-(4-Hydroxyphenyl)pyruvate + L-Glutamate (R00734, EC 2.6.1.1, 2.6.1.9). Catalysed by aspartate aminotransferase: AS203_04045; histidinol-phosphate aminotransferase: AS203_10930, AS203_02370.
